A KEGG organism pathway
Organism: Mycobacterium novum (Prokaryotes > Bacteria > Actinomycetota > Mycobacterium)
Genes are placed on KEGG's reference pathway by orthology. The organism may not use every step.
Only part of this genome's gene assignments is listed here.

[Reaction sequence 1]
1. Pimeloyl-[acyl-carrier protein] => 8-Amino-7-oxononanoate. Pimeloyl-[acyl-carrier protein] + L-Alanine <=> 8-Amino-7-oxononanoate + Acyl-carrier protein + CO2 (R10124, EC 2.3.1.47). Catalysed by 8-amino-7-oxononanoate synthase: bioF (MNVM_38890).
2. New starting compound: Pimeloyl-CoA => 8-Amino-7-oxononanoate. Pimeloyl-CoA + L-Alanine <=> 8-Amino-7-oxononanoate + CoA + CO2 (R03210, EC 2.3.1.47). Catalysed by 8-amino-7-oxononanoate synthase: bioF.
3. 8-Amino-7-oxononanoate => 7,8-Diaminononanoate. S-Adenosyl-L-methionine + 8-Amino-7-oxononanoate <=> S-Adenosyl-4-methylthio-2-oxobutanoate + 7,8-Diaminononanoate (R03231, EC 2.6.1.62). Catalysed by adenosylmethionine---8-amino-7-oxononanoate aminotransferase: bioA (MNVM_38880).
4. 7,8-Diaminononanoate => Dethiobiotin. ATP + 7,8-Diaminononanoate + CO2 <=> ADP + Orthophosphate + Dethiobiotin (R03182, EC 6.3.3.3). Catalysed by dethiobiotin synthetase: bioD (MNVM_38900).
5. Dethiobiotin => Biotin. Dethiobiotin + Sulfur donor + 2 S-Adenosyl-L-methionine + 2 e- + 2 H+ <=> Biotin + 2 L-Methionine + 2 5'-Deoxyadenosine (R01078, EC 2.8.1.6). Catalysed by biotin synthase: bioB (MNVM_38940).

[Further reactions]
* 3-Ketoglutaryl-[acp] methyl ester => 3-Hydroxyglutaryl-[acp] methyl ester. 3-Ketoglutaryl-[acp] methyl ester + NADPH + H+ <=> 3-Hydroxyglutaryl-[acp] methyl ester + NADP+ (R10116, EC 1.1.1.100). Catalysed by 3-oxoacyl-[acyl-carrier protein] reductase: MNVM_10100, fabG4 (MNVM_15970), MNVM_19460, MNVM_23580, MNVM_24850, fabG_4 (MNVM_26670), MNVM_26820.
* 3-Ketopimeloyl-[acp] methyl ester => 3-Hydroxypimeloyl-[acp] methyl ester. 3-Ketopimeloyl-[acp] methyl ester + NADPH + H+ <=> 3-Hydroxypimeloyl-[acp] methyl ester + NADP+ (R10120, EC 1.1.1.100). Catalysed by 3-oxoacyl-[acyl-carrier protein] reductase: MNVM_10100, fabG4, MNVM_19460, MNVM_23580, MNVM_24850, fabG_4, MNVM_26820.
* 8-Amino-7-(carboxyamino)nonanoate => Dethiobiotin. 8-Amino-7-(carboxyamino)nonanoate + ATP <=> Dethiobiotin + ADP + Orthophosphate (R12934, EC 6.3.3.3). Catalysed by dethiobiotin synthetase: bioD.
* Biotin => Biotinyl-5'-AMP. ATP + Biotin <=> Diphosphate + Biotinyl-5'-AMP (R01074, EC 6.3.4.15). Catalysed by BirA family transcriptional regulator, biotin operon repressor / biotin---[acetyl-CoA-carboxylase] ligase: MNVM_30340.
* Biotinyl-5'-AMP => Holo-[carboxylase]. Biotinyl-5'-AMP + Apo-[carboxylase] <=> AMP + Holo-[carboxylase] (R05145, EC 6.3.4.15). Catalysed by BirA family transcriptional regulator, biotin operon repressor / biotin---[acetyl-CoA-carboxylase] ligase: MNVM_30340.

This pathway is Biotin metabolism - Mycobacterium novum.
KEGG pathway mnm00780
Class: Metabolism > Metabolism of cofactors and vitamins

[Modules complete in this genome]
* Biotin biosynthesis, pimeloyl-ACP/CoA => biotin (M00123)
